Nutrient uptake > metal homeostasis > iron > chelation-based strategy uptake > ferric cation-chelator transporter (YSL)
Oryza sativa ssp. japonica, MapMan bin assignment (PLAZA 5.0)

Identifier: 25.4.2.2.2
Parent bin: Nutrient uptake > metal homeostasis > iron > chelation-based strategy uptake

Genes assigned to this bin (17):
- LOC4326360 (probable metal-nicotianamine transporter YSL1)
- LOC4327424 (probable metal-nicotianamine transporter YSL18)
- LOC4328077 (probable metal-nicotianamine transporter YSL7)
- LOC4328078 (probable metal-nicotianamine transporter YSL8)
- LOC4330161 (metal-nicotianamine transporter YSL2-like)
- LOC4335676 (probable metal-nicotianamine transporter YSL6)
- LOC4335677 (probable metal-nicotianamine transporter YSL5)
- LOC4336441 (probable metal-nicotianamine transporter YSL13)
- LOC4336442 (probable metal-nicotianamine transporter YSL12)
- LOC4336445 (probable metal-nicotianamine transporter YSL11)
- LOC4336545 (probable metal-nicotianamine transporter YSL9)
- LOC4336546 (probable metal-nicotianamine transporter YSL16)
- LOC4337382 (probable metal-nicotianamine transporter YSL10)
- LOC4338223 (probable metal-nicotianamine transporter YSL3)
- LOC4338224 (probable metal-nicotianamine transporter YSL4)
- LOC4345163 (probable metal-nicotianamine transporter YSL17)
- LOC9268232 (iron-phytosiderophore transporter YSL15-like)
